Organism: Photobacterium lipolyticum. Proteins placed by automatic annotation (unreviewed entries).

Sub-pathway: N(2)-acetyl-L-ornithine from L-glutamate
Step 1 of 4: amino-acid N-acetyltransferase (EC 2.3.1.1). Genes: argA (C9I89_19465, A0A2T3MSW5)
  L-glutamate + acetyl-CoA = N-acetyl-L-glutamate + CoA + H(+) [RHEA:24292]
Step 2 of 4: acetylglutamate kinase (EC 2.7.2.8). Genes: argB (C9I89_11240, A0A2T3MY54)
  N-acetyl-L-glutamate + ATP = N-acetyl-L-glutamyl 5-phosphate + ADP [RHEA:14629]
Step 3 of 4: N-acetyl-gamma-glutamyl-phosphate reductase (EC 1.2.1.38). Genes: argC (C9I89_11245, A0A2T3MY36)
  N-acetyl-L-glutamate 5-semialdehyde + phosphate + NADP(+) = N-acetyl-L-glutamyl 5-phosphate + NADPH + H(+) [RHEA:21588]
Step 4 of 4: acetylornithine transaminase (EC 2.6.1.11). Genes: argD (C9I89_11120, A0A2T3MY90)
  N(2)-acetyl-L-ornithine + 2-oxoglutarate = N-acetyl-L-glutamate 5-semialdehyde + L-glutamate [RHEA:18049]

Sub-pathway: carbamoyl phosphate from bicarbonate
Step 1 of 1: carbamoyl-phosphate synthase (glutamine-hydrolyzing) (EC 6.3.5.5). Genes: carA (C9I89_14405, A0A2T3MWD0)
  hydrogencarbonate + L-glutamine + 2 ATP + H2O = carbamoyl phosphate + L-glutamate + 2 ADP + phosphate + 2 H(+) [RHEA:18633]
  L-glutamine + H2O = L-glutamate + NH4(+) [RHEA:15889]
Step 1 of 1: carbamoyl-phosphate synthase (glutamine-hydrolyzing) (EC 6.3.5.5); carbamoyl-phosphate synthase (ammonia) (EC 6.3.4.16). Genes: carB (C9I89_14400, A0A2T3MW31)
  hydrogencarbonate + L-glutamine + 2 ATP + H2O = carbamoyl phosphate + L-glutamate + 2 ADP + phosphate + 2 H(+) [RHEA:18633]
  hydrogencarbonate + NH4(+) + 2 ATP = carbamoyl phosphate + 2 ADP + phosphate + 2 H(+) [RHEA:18029]

Sub-pathway: L-arginine from L-ornithine and carbamoyl phosphate
Step 2 of 3: argininosuccinate synthase (EC 6.3.4.5). Genes: argG (C9I89_11235, A0A2T3MY98)
  L-citrulline + L-aspartate + ATP = 2-(N(omega)-L-arginino)succinate + AMP + diphosphate + H(+) [RHEA:10932]
Step 3 of 3: argininosuccinate lyase (EC 4.3.2.1). Genes: argH (C9I89_11230, A0A2T3MY35)
  2-(N(omega)-L-arginino)succinate = fumarate + L-arginine [RHEA:24020]

Not placed at a step:
Other members. Genes: argR (C9I89_20555, A0A2T3MSV0), argR (C9I89_18490, A0A2T3MTQ8), argR (C9I89_08645, A0A2T3N0W9)

Pathway: L-arginine biosynthesis (amino-acid biosynthesis) in Photobacterium lipolyticum.
